GDP-L-fucose biosynthesis via de novo pathway in Frieseomelitta varia

Class: Nucleotide-sugar biosynthesis. Proteins placed by automatic annotation (unreviewed entries).

Other members. Genes: E2986_09258 (A0A833S758), E2986_10065 (A0A833VNG9)
